Organism: Hahella chejuensis KCTC 2396, genome GCF_000012985.1 (Gammaproteobacteria); 10 of 10 orthologous groups of one pathway present.

- PyrB, Asparta (COG0540; Hte carbamoyltransferase, catalytic subunit): HCH_RS02525 (WP_011394534.1, 334 aa)
- PyrC, Dihydroorotase (COG0418; EC 3.5.2.3): HCH_RS22430 (WP_011398746.1, 345 aa)
- AllB, Dihydroorotase (COG0044; EC 3.5.2.3): HCH_RS02530 (WP_011394535.1, 431 aa), HCH_RS04950 (WP_011395051.1, 455 aa), HCH_RS07705 (WP_011395625.1, 444 aa)
- PyrD, Dihydroorotate dehydrogenase (COG0167; EC 1.3.5.2): HCH_RS22300 (WP_011398720.1, 341 aa)
- PyrE, Orotate phosphoribosyltransferase (COG0461; EC 2.4.2.10): HCH_RS28595 (WP_011400040.1, 215 aa)
- PyrF, Orotidine-5'-phosphate decarboxylase (COG0284; EC 4.1.1.23): HCH_RS22345 (WP_011398729.1, 233 aa)
- Adk, Adenylate kinase (COG0563; EC 2.7.4.3): HCH_RS00035 (WP_011394009.1, 175 aa), HCH_RS08210 (WP_011395725.1, 218 aa)
- PyrH, Uridylate kinase (COG0528; EC 2.7.4.22): HCH_RS23580 (WP_011398989.1, 244 aa)
- Ndk, Nucleoside diphosphate kinase (COG0105; EC 2.7.4.6): HCH_RS19930 (WP_011398231.1, 142 aa)
- PyrG, CTP synthase (UTP-ammonia lyase) (COG0504; EC 6.3.4.2): HCH_RS08440 (WP_011395774.1, 542 aa)

Pathway or system: Pyrimidine biosynthesis.
